Organism: Henriciella mobilis. Proteins placed by automatic annotation (unreviewed entries).

Sub-pathway: AMP from ADP
Step 1 of 1: adenylate kinase (EC 2.7.4.3). Genes: adk (D1223_09420, A0A399RDM2)
  AMP + ATP = 2 ADP [RHEA:12973]

Sub-pathway: AMP from adenine
Step 1 of 1: adenine phosphoribosyltransferase (EC 2.4.2.7). Genes: apt (D1223_15560, A0A399R8F2)
  AMP + diphosphate = 5-phospho-alpha-D-ribose 1-diphosphate + adenine [RHEA:16609]

Pathway: AMP biosynthesis via salvage pathway (purine metabolism) in Henriciella mobilis.
